Lipoate biosynthesis in Alloyangia pacifica YSBP01

Genome GCF_003111685.1 (Alphaproteobacteria); 2 of 3 orthologous groups present.

- LipA, Lipoate synthase (COG0320; EC 2.8.1.8): CEW88_RS06285 (WP_108965191.1, 316 aa)
  [[Fe-S] cluster scaffold protein carrying a second [4Fe-4S](2+) cluster] + N(6)-octanoyl-L-lysyl-[protein] + 2 oxidized [2Fe-2S]-[ferredoxin] + 2 S-adenosyl-L-methionine + 4 H(+) = [[Fe-S] cluster scaffold protein] + N(6)-[(R)-dihydrolipoyl]-L-lysyl-[protein] + 4 Fe(3+) + 2 hydrogen sulfide + 2 5'-deoxyadenosine + 2 L-methionine + 2 reduced [2Fe-2S]-[ferredoxin]
- LipB, Lipoate-protein ligase B (COG0321; EC 2.3.1.181): CEW88_RS04045 (WP_108964800.1, 221 aa)
  octanoyl-[ACP] + L-lysyl-[protein] = N(6)-octanoyl-L-lysyl-[protein] + holo-[ACP] + H(+)
Not found in this genome: LplA (COG0095)
